Pentose and glucuronate interconversions - Faecalibaculum rodentium
KEGG pathway fro00040
Organism: Faecalibaculum rodentium (Prokaryotes > Bacteria > other Bacillota > Faecalibaculum)
The steps and any description are KEGG's general ones. This genome's genes are matched to them by orthology.
Class: Metabolism > Carbohydrate metabolism

Reactions
- 2-Dehydro-3-deoxy-D-gluconate <=> (4S)-4,6-Dihydroxy-2,5-dioxohexanoate. 2-Dehydro-3-deoxy-D-gluconate + NAD+ <=> (4S)-4,6-Dihydroxy-2,5-dioxohexanoate + NADH + H+ (R01542, EC 1.1.1.127). Catalysed by 2-dehydro-3-deoxy-D-gluconate 5-dehydrogenase: AALO17_03950.
- D-Ribulose 5-phosphate <=> D-Xylulose 5-phosphate (R01529, EC 5.1.3.1). Catalysed by ribulose-phosphate 3-epimerase: AALO17_13170.
- L-Ribulose 5-phosphate <=> D-Xylulose 5-phosphate (R05850, EC 5.1.3.4). Catalysed by L-ribulose-5-phosphate 4-epimerase: AALO17_16110.
